Gut microbiome atlas model msp_1092: Aminoacyl-tRNA biosynthesis
Organism: unclassified Sutterellaceae (metagenomic species pangenome msp_1092)
16 reactions.
The model file names no subsystems; reactions are grouped by the subsystem or pathway that their identifiers have in BiGG, VMH, KEGG or MetaCyc, so a group may be only a fragment of its pathway.

1. L-Tyrosine:tRNA(Tyr) ligase (AMP-forming), EC 6.1.1.1
   ATP + H+ + L-Tyrosine + tRNA(Tyr) -> PPi + AMP + L-Tyrosyl-tRNA(Tyr)  (cytosol)

2. L-Alanine:tRNA(Ala) ligase (AMP-forming), EC 6.1.1.7
   ATP + L-Alanine + H+ + tRNA(Ala) -> PPi + AMP + L-Alanyl-tRNA  (cytosol)

3. L-Arginine:tRNA(Arg) ligase (AMP-forming), EC 6.1.1.19
   ATP + L-Arginine + H+ + tRNA(Arg) -> PPi + AMP + L-Arginyl-tRNA  (cytosol)

4. L-Cysteine:tRNA(Cys) ligase (AMP-forming), EC 6.1.1.16
   ATP + H+ + L-Cysteine + tRNA(Cys) -> PPi + AMP + L-Cysteinyl-tRNA(Cys)  (cytosol)

5. Glycine:tRNA(Gly) ligase (AMP-forming), EC 6.1.1.14
   ATP + Glycine + H+ + tRNA(Gly) -> PPi + AMP + Glycyl-tRNA(Gly)  (cytosol)

6. L-Histidine:tRNA(His) ligase (AMP-forming), EC 6.1.1.21
   ATP + H+ + L-Histidine + tRNA(His) -> PPi + AMP + L-Histidyl-tRNA(His)  (cytosol)

7. L-Isoleucine:tRNA(Ile) ligase (AMP-forming), EC 6.1.1.5
   ATP + H+ + L-Isoleucine + tRNA(Ile) -> PPi + AMP + L-Isoleucyl-tRNA(Ile)  (cytosol)

8. L-Leucine:tRNA(Leu) ligase (AMP-forming), EC 6.1.1.4
   ATP + H+ + L-Leucine + tRNA(Leu) -> PPi + AMP + L-Leucyl-tRNA  (cytosol)

9. L-Methionine:tRNAMet ligase (AMP-forming), EC 6.1.1.10
   ATP + L-Methionine + H+ + tRNA(Met) -> PPi + AMP + L-Methionyl-tRNA  (cytosol)

10. L-Phenylalanine:tRNA(Ala) ligase (AMP-forming), EC 6.1.1.20
   ATP + L-Phenylalanine + H+ + tRNA(Phe) -> PPi + AMP + L-Phenylalanyl-tRNA(Phe)  (cytosol)

11. L-Proline:tRNA(Pro) ligase (AMP-forming), EC 6.1.1.15
   ATP + H+ + L-Proline + tRNA(Pro) -> PPi + AMP + L-Prolyl-tRNA(Pro)  (cytosol)

12. L-Serine:tRNA(Ser) ligase (AMP-forming), EC 6.1.1.11
   ATP + L-Serine + tRNA(Ser) -> PPi + AMP + L-Seryl-tRNA(Ser)  (cytosol)

13. L-Threonine:tRNA(Thr) ligase (AMP-forming), EC 6.1.1.3
   ATP + L-Threonine + tRNA(Thr) -> PPi + AMP + L-Threonyl-tRNA(Thr)  (cytosol)

14. L-Tryptophan -tRNA(Trp) ligase (AMP-forming), EC 6.1.1.2
   ATP + L-Tryptophan + H+ + tRNA(Trp) -> PPi + AMP + L-Tryptophanyl-tRNA(Trp)  (cytosol)

15. L-Valine:tRNAVal ligase (AMP-forming), EC 6.1.1.9
   ATP + H+ + L-Valine + tRNA(Val) -> PPi + AMP + L-Valyl-tRNA(Val)  (cytosol)

16. L-Aspartate:tRNA(Asp) ligase (AMP-forming), EC 6.1.1.12, 6.1.1.23
   ATP + L-Aspartate + H+ + tRNA(Asp) -> PPi + AMP + L-Aspartyl-tRNA(Asp)  (cytosol)